Phosphotransferase system (PTS) - Nitratidesulfovibrio liaohensis
KEGG pathway clih02060
Organism: Nitratidesulfovibrio liaohensis (Prokaryotes > Bacteria > Thermodesulfobacteriota > Nitratidesulfovibrio)
The steps and any description are KEGG's general ones. This genome's genes are matched to them by orthology.
Only part of this genome's gene assignments is listed here.
Class: Environmental Information Processing > Membrane transport

[Interactions and regulation (reference wiring, genes placed by orthology)]
  ptsP activates KPS_003323 [ptsH] by phosphorylation.
  KPS_003323 [ptsH] activates the complex of KPS_003324 [manZ] + KPS_000540 [manY] + KPS_000542 [manXa] by phosphorylation.
  The complex of KPS_003324 [manZ] + KPS_000540 [manY] + KPS_000542 [manXa] is linked to D-Mannose 6-phosphate (relation type not given).
  ptsP activates ptsP/KPS_003323 [ptsH] by phosphorylation.
  D-Mannose is linked to the complex of KPS_003324 [manZ] + KPS_000540 [manY] + KPS_000542 [manXa] (relation type not given).
  Nitrogen is linked to KPS_000544 [ptsN] (relation type not given).

[Genes]
  KPS_003323: phosphocarrier protein HPr [K02784]
  KPS_000542: mannose PTS system EIIA component [K02793; EC 2.7.1.191]
  KPS_000540: mannose PTS system EIIC component [K02795]
  KPS_003324: mannose PTS system EIID component [K02796]
  KPS_000544: nitrogen PTS system EIIA component [K02806; EC 2.7.1.-]
  ptsP (KPS_003322): phosphoenolpyruvate-protein phosphotransferase (PTS system enzyme I) [K08483; EC 2.7.3.9]
  ptsP (KPS_003002): multiphosphoryl transfer protein [K23993; EC 2.7.3.9, 2.7.1.202]
